Organism: Jeotgalibaca dankookensis. Proteins placed by automatic annotation (unreviewed entries).

Sub-pathway: glycine from L-serine
Step 1 of 1: glycine hydroxymethyltransferase (EC 2.1.2.1). Genes: glyA (BW727_101104, A0A1S6IPI6)
  (6R)-5,10-methylene-5,6,7,8-tetrahydrofolate + glycine + H2O = (6S)-5,6,7,8-tetrahydrofolate + L-serine [RHEA:15481]

Pathway: glycine biosynthesis (amino-acid biosynthesis) in Jeotgalibaca dankookensis.
